Organism: Vigna unguiculata

Inferred computationally, by protein orthology, from the curated rice pathway; names of forms and residue numbers follow that pathway's proteins.

Steps in order:

(1) alpha,alpha-trehalase
Reaction: H2O + alpha,alpha'-trehalose -> 2 beta-D-glucose
Location: cytosol
Enzyme or catalyst: Vigun03g032800.v1.2, alpha,alpha-trehalase activity (EC 3.2.1.28)
Where:
  beta-D-glucose = D-glucopyranose
Leads to: step 2

(2) Glucokinase
Reaction: beta-D-glucose + ATP -> beta-D-glucose-6-phosphate + ADP + H+
Location: cytosol
Enzyme or catalyst: glucokinase, glucokinase activity (EC 2.7.1.2)
Where:
  glucokinase = any of Homologues of hexokinase 3 (LOC_OS01G71320), Vigun08g007500.v1.2
  Homologues of hexokinase 3 (LOC_OS01G71320) = any of Vigun11g200600.v1.2, Vigun02g183400.v1.2

Participating genes (4): Vigun02g183400.v1.2, Vigun03g032800.v1.2, Vigun08g007500.v1.2, Vigun11g200600.v1.2

These steps make up the pathway: Trehalose degradation II
Plant Reactome R-VUN-1119601; GO: trehalose catabolic process (GO:0005993)

Parent pathway: Carbohydrate metabolism